# Non-homologous end-joining - Aspergillus chevalieri
KEGG pathway ache03450
Organism: Aspergillus chevalieri (Eukaryotes > Fungi > Ascomycetes > Eurotiomycetes)
Genes are placed on KEGG's reference pathway by orthology. The organism may not use every step.
Only part of this genome's gene assignments is listed here.
Class: Genetic Information Processing > Replication and repair

Nonhomologous end joining (NHEJ) eliminates DNA double-strand breaks (DSBs) by direct ligation. NHEJ involves binding of the KU heterodimer to double-stranded DNA ends, recruitment of DNA-PKcs (MRX complex in yeast), processing of ends, and recruitment of the DNA ligase IV (LIG4)-XRCC4 complex, which brings about ligation. A recent study shows that bacteria accomplish NHEJ using just two proteins (Ku and DNA ligase), whereas eukaryotes require many factors. NHEJ repairs DSBs at all stages of the cell cycle, bringing about the ligation of two DNA DSBs without the need for sequence homology, and so is error-prone.

Genes
  FEN1 (ACHE_70479A): elongation of fatty acids protein 2 [K04799; EC 3.1.-.-]
  LIG4 (ACHE_41212S): DNA ligase (ATP) [K10777; EC 6.5.1.1]
  ACHE_51011A: uncharacterized protein [K10777; EC 6.5.1.1]
  MRE11 (ACHE_60098S): double-strand break repair protein MRE11 [K10865]
  RAD50 (ACHE_10313A): DNA repair protein RAD50 [K10866; EC 3.6.-.-]
  KU70 (ACHE_21322A): ATP-dependent DNA helicase 2 subunit 1 [K10884]
  KU80 (ACHE_20828S): ATP-dependent DNA helicase 2 subunit 2 [K10885]
  ACHE_30822S: uncharacterized protein [K10981; EC 2.7.7.7]
  ACHE_50437S: uncharacterized protein [K10981; EC 2.7.7.7]
